Pathway: O-Antigen nucleotide sugar biosynthesis - Portunus trituberculatus (swimming crab)
KEGG pathway ptru00541
Organism: Portunus trituberculatus (swimming crab) (Eukaryotes > Animals > other Arthropods > Crustaceans)
Projected from a reference pathway through KEGG orthologs, so not all of it need apply to this organism.
Class: Metabolism > Glycan biosynthesis and metabolism

GDP-L-Fuc biosynthesis, GDP-Man => GDP-L-Fuc (module M01016, complete in this genome):
(1) GDP-mannose => GDP-4-dehydro-6-deoxy-D-mannose. GDP-mannose <=> GDP-4-dehydro-6-deoxy-D-mannose + H2O (R00888, EC 4.2.1.47). Catalysed by GDPmannose 4,6-dehydratase: 123502463, Gmd (123507377).
(2) GDP-4-dehydro-6-deoxy-D-mannose => GDP-L-fucose. GDP-L-fucose + NADP+ <=> GDP-4-dehydro-6-deoxy-D-mannose + NADPH + H+ (R05692, EC 1.1.1.271). Catalysed by GDP-L-fucose synthase: 123502554, 123502920.

Further reactions:
* UDP-glucose => UDP-glucuronate. UDP-glucose + H2O + 2 NAD+ <=> UDP-glucuronate + 2 NADH + 2 H+ (R00286, EC 1.1.1.22). Catalysed by UDPglucose 6-dehydrogenase: sgl (123507684).
* N-Acetyl-D-mannosamine 6-phosphate <=> N-Acetylneuraminate 9-phosphate. N-Acetylneuraminate 9-phosphate + Orthophosphate <=> N-Acetyl-D-mannosamine 6-phosphate + Phosphoenolpyruvate + H2O (R04435, EC 2.5.1.56, 2.5.1.57). Catalysed by sialic acid synthase: NANS (123507890).
* N-Acetylneuraminate <=> CMP-N-acetylneuraminate. CTP + N-Acetylneuraminate <=> Diphosphate + CMP-N-acetylneuraminate (R01117, EC 2.7.7.43). Catalysed by N-acylneuraminate/3-deoxy-D-glycero-D-galacto-nononate cytidylyltransferase: Csas (123503078).
* D-Mannose 6-phosphate => 3-Deoxy-D-glycero-D-galacto-non-2-ulopyranosonate 9-phosphate. Phosphoenolpyruvate + D-Mannose 6-phosphate + H2O <=> 3-Deoxy-D-glycero-D-galacto-non-2-ulopyranosonate 9-phosphate + Orthophosphate (R11439, EC 2.5.1.132). Catalysed by sialic acid synthase: NANS.
* 3-Deoxy-D-glycero-D-galacto-non-2-ulopyranosonate => CMP-3-deoxy-D-glycero-D-galacto-non-2-ulopyranosonate. CTP + 3-Deoxy-D-glycero-D-galacto-non-2-ulopyranosonate <=> Diphosphate + CMP-3-deoxy-D-glycero-D-galacto-non-2-ulopyranosonate (R11441, EC 2.7.7.92). Catalysed by N-acylneuraminate/3-deoxy-D-glycero-D-galacto-nononate cytidylyltransferase: Csas.
* D-Mannose 1-phosphate <=> GDP-mannose. GTP + D-Mannose 1-phosphate <=> Diphosphate + GDP-mannose (R00885, EC 2.7.7.13). Catalysed by mannose-1-phosphate guanylyltransferase: Gmppb (123497996), Gmppa (123502705).
* N-Glycoloyl-neuraminate <=> CMP-N-glycoloylneuraminate. CTP + N-Glycoloyl-neuraminate <=> Diphosphate + CMP-N-glycoloylneuraminate (R04215, EC 2.7.7.43). Catalysed by N-acylneuraminate/3-deoxy-D-glycero-D-galacto-nononate cytidylyltransferase: Csas.
* Ferricytochrome b5 => Ferrocytochrome b5. NADH + 2 Ferricytochrome b5 <=> NAD+ + 2 Ferrocytochrome b5 + H+ (R00100, EC 1.6.2.2). Catalysed by cytochrome-b5 reductase: 123503000, 123511113, 123519782.
* N-Acetylneuraminate => N-Acetyl-D-mannosamine. N-Acetylneuraminate <=> N-Acetyl-D-mannosamine + Pyruvate (R01811, EC 4.1.3.3). Catalysed by N-acetylneuraminate lyase: 123505414.
* D-Glucose 1-phosphate <=> UDP-glucose. UTP + D-Glucose 1-phosphate <=> Diphosphate + UDP-glucose (R00289, EC 2.7.7.9). Catalysed by UTP--glucose-1-phosphate uridylyltransferase: 123512168, 123519868.
* N-Acetyl-alpha-D-glucosamine 1-phosphate => UDP-N-acetyl-alpha-D-glucosamine. UTP + N-Acetyl-alpha-D-glucosamine 1-phosphate <=> Diphosphate + UDP-N-acetyl-alpha-D-glucosamine (R00416, EC 2.7.7.23). Catalysed by UDP-N-acetylglucosamine/UDP-N-acetylgalactosamine diphosphorylase: mmy (123512843).

Modules complete in this genome:
* GDP-L-Fuc biosynthesis, GDP-Man => GDP-L-Fuc (M01016)
